Pathway: Phosphotransferase system (PTS) - Enterococcus faecalis D32
KEGG pathway efd02060
Organism: Enterococcus faecalis D32 (Prokaryotes > Bacteria > Bacilli > Enterococcus)
The steps and any description are KEGG's general ones. This genome's genes are matched to them by orthology.
Class: Environmental Information Processing > Membrane transport

[Interactions and regulation (reference wiring, genes placed by orthology)]
EFD32_0529 [ptsI] activates EFD32_0528 [ptsH] by phosphorylation.
EFD32_0528 [ptsH] activates EFD32_2055 [crr], EFD32_1257 [nagE], the complex of EFD32_0028 [malX] + EFD32_2055 [crr], EFD32_1340 [scrA]/EFD32_2052 [scrA], EFD32_1346 [bglF]/EFD32_2166 [bglF]/EFD32_0012 [bglF], the complex of EFD32_1800 [treB] + EFD32_2055 [crr], the complex of EFD32_0428 [lacE] + EFD32_0427 [lacF], the complex of EFD32_0826 [celB] group (EFD32_0826 [celB], EFD32_0832 [celB], EFD32_0968 [celB], EFD32_2839 [celB], EFD32_1275 [celB], EFD32_0231 [celB], EFD32_0650 [celB]) + lpoB group (lpoB, EFD32_0830 [celA], EFD32_0967 [celA], EFD32_1501 [celA]) + EFD32_0831 [celC], mtlA group (mtlA, EFD32_0341 [cmtB], EFD32_0343 [cmtB], EFD32_0339 [mtlA]), the complex of EFD32_1532 [manZ] group (EFD32_1532 [manZ], EFD32_2781 [manZ], EFD32_0023 [manZ], EFD32_0387 [manZ], EFD32_0628 [manZ]) + EFD32_2780 [manY] group (EFD32_2780 [manY], EFD32_0022 [manY], EFD32_0386 [manY], EFD32_0627 [manY], EFD32_1533 [manY]) + mptB group (mptB, mptAB, EFD32_2711 [manXa], EFD32_2778 [manXa], EFD32_0392 [manXa], EFD32_1531 [manXa], EFD32_0626 [manX], EFD32_0388 [manX]), the complex of EFD32_2626 [agaV] + EFD32_2623 [agaE] + EFD32_2624 [agaW] + EFD32_2627 [agaF]/EFD32_1552 [agaF], EFD32_2627 [agaF]/EFD32_1552 [agaF], the complex of EFD32_2856 [srlE] + EFD32_2855 [srlB]/EFD32_2170 [srlB] + EFD32_2857 [srlA], the complex of EFD32_2546 [ulaA]/EFD32_0935 [ulaA] + EFD32_0934 [ulaC] + EFD32_2547 [ulaB]/EFD32_0936 [ulaB], the complex of EFD32_2559 [dgaB] + EFD32_2560 [dgaA] + EFD32_2713 [dgaD]/EFD32_2557 [dgaD] + EFD32_2714 [dgaC]/EFD32_2558 [dgaC] and the complex of mphD/EFD32_2611 [gfrD] + EFD32_2612 [gfrC]/EFD32_1611 [gfrC] + EFD32_2779 [gfrB]/EFD32_1612 [gfrB]/EFD32_2613 [gfrB] + EFD32_2615 [gfrA]/EFD32_1613 [gfrA] by phosphorylation.
EFD32_2055 [crr] is linked to D-Glucose 6-phosphate (relation type not given).
The complex of EFD32_1532 [manZ] group + EFD32_2780 [manY] group + mptB group is linked to D-Mannose 6-phosphate (relation type not given).
EFD32_1257 [nagE] is linked to N-Acetyl-D-glucosamine 6-phosphate (relation type not given).
The complex of EFD32_0028 [malX] + EFD32_2055 [crr] is linked to Maltose 6'-phosphate/D-Glucose 6-phosphate (relation type not given).
The complex of mphD/EFD32_2611 [gfrD] + EFD32_2612 [gfrC]/EFD32_1611 [gfrC] + EFD32_2779 [gfrB]/EFD32_1612 [gfrB]/EFD32_2613 [gfrB] + EFD32_2615 [gfrA]/EFD32_1613 [gfrA] is linked to Fructoselysine 6-phosphate/Glucoselysine-6-phosphate (relation type not given).
EFD32_1346 [bglF]/EFD32_2166 [bglF]/EFD32_0012 [bglF] is linked to Arbutin 6-phosphate/Salicin 6-phosphate (relation type not given).
EFD32_1340 [scrA]/EFD32_2052 [scrA] is linked to Sucrose 6-phosphate (relation type not given).
EFD32_2055 [crr] is linked to Arbutin 6-phosphate/Salicin 6-phosphate/6-Phospho-beta-D-glucosyl-(1,4)-D-glucose (relation type not given).
EFD32_2627 [agaF]/EFD32_1552 [agaF] is linked to D-Galactosamine 6-phosphate (relation type not given).
The complex of EFD32_2626 [agaV] + EFD32_2623 [agaE] + EFD32_2624 [agaW] + EFD32_2627 [agaF]/EFD32_1552 [agaF] is linked to N-Acetyl-D-galactosamine 6-phosphate (relation type not given).
EFD32_2055 [crr] is linked to N-Acetylmuramic acid 6-phosphate (relation type not given).
The complex of EFD32_1800 [treB] + EFD32_2055 [crr] is linked to alpha,alpha'-Trehalose 6-phosphate (relation type not given).
The complex of EFD32_2559 [dgaB] + EFD32_2560 [dgaA] + EFD32_2713 [dgaD]/EFD32_2557 [dgaD] + EFD32_2714 [dgaC]/EFD32_2558 [dgaC] is linked to D-Glucosaminate-6-phosphate (relation type not given).
The complex of EFD32_2856 [srlE] + EFD32_2855 [srlB]/EFD32_2170 [srlB] + EFD32_2857 [srlA] is linked to Sorbitol 6-phosphate (relation type not given).
mtlA group is linked to D-Mannitol 1-phosphate (relation type not given).
The complex of EFD32_0428 [lacE] + EFD32_0427 [lacF] is linked to Lactose 6'-phosphate (relation type not given).
The complex of EFD32_2546 [ulaA]/EFD32_0935 [ulaA] + EFD32_0934 [ulaC] + EFD32_2547 [ulaB]/EFD32_0936 [ulaB] is linked to L-Ascorbate 6-phosphate (relation type not given).
The complex of EFD32_0826 [celB] group + lpoB group + EFD32_0831 [celC] is linked to N,N'-Diacetylchitobiose 6'-phosphate/6-Phospho-beta-D-glucosyl-(1,4)-D-glucose (relation type not given).
EFD32_0528 [ptsH] activates EFD32_1262 [fruA] group (EFD32_1262 [fruA], EFD32_0513 [fruA], EFD32_0535 [fruA], EFD32_1260 [fruAb], EFD32_1261 [fruB], EFD32_0514 [fruB]) by phosphorylation.
D-Glucose is linked to EFD32_2055 [crr] (relation type not given).
D-Mannose is linked to the complex of EFD32_1532 [manZ] group + EFD32_2780 [manY] group + mptB group (relation type not given).
EFD32_0536 [fruK] is linked to beta-D-Fructose 1,6-bisphosphate (relation type not given).
N-Acetyl-D-glucosamine is linked to EFD32_1257 [nagE] (relation type not given).
Maltose/D-Glucose is linked to the complex of EFD32_0028 [malX] + EFD32_2055 [crr] (relation type not given).
Fructoselysine/Glucoselysine is linked to the complex of mphD/EFD32_2611 [gfrD] + EFD32_2612 [gfrC]/EFD32_1611 [gfrC] + EFD32_2779 [gfrB]/EFD32_1612 [gfrB]/EFD32_2613 [gfrB] + EFD32_2615 [gfrA]/EFD32_1613 [gfrA] (relation type not given).
Sucrose is linked to EFD32_1340 [scrA]/EFD32_2052 [scrA] (relation type not given).
Arbutin/Salicin is linked to EFD32_1346 [bglF]/EFD32_2166 [bglF]/EFD32_0012 [bglF] (relation type not given).
Arbutin/Salicin/Cellobiose is linked to EFD32_2055 [crr] (relation type not given).
N-Acetyl-D-galactosamine is linked to the complex of EFD32_2626 [agaV] + EFD32_2623 [agaE] + EFD32_2624 [agaW] + EFD32_2627 [agaF]/EFD32_1552 [agaF] (relation type not given).
D-Galactosamine is linked to EFD32_2627 [agaF]/EFD32_1552 [agaF] (relation type not given).
alpha,alpha-Trehalose is linked to the complex of EFD32_1800 [treB] + EFD32_2055 [crr] (relation type not given).
N-Acetylmuramate is linked to EFD32_2055 [crr] (relation type not given).
D-Sorbitol is linked to the complex of EFD32_2856 [srlE] + EFD32_2855 [srlB]/EFD32_2170 [srlB] + EFD32_2857 [srlA] (relation type not given).
2-Amino-2-deoxy-D-gluconate is linked to the complex of EFD32_2559 [dgaB] + EFD32_2560 [dgaA] + EFD32_2713 [dgaD]/EFD32_2557 [dgaD] + EFD32_2714 [dgaC]/EFD32_2558 [dgaC] (relation type not given).
Lactose is linked to the complex of EFD32_0428 [lacE] + EFD32_0427 [lacF] (relation type not given).
Mannitol is linked to mtlA group (relation type not given).
Ascorbate is linked to the complex of EFD32_2546 [ulaA]/EFD32_0935 [ulaA] + EFD32_0934 [ulaC] + EFD32_2547 [ulaB]/EFD32_0936 [ulaB] (relation type not given).
Cellobiose/Chitobiose is linked to the complex of EFD32_0826 [celB] group + lpoB group + EFD32_0831 [celC] (relation type not given).

[Genes]
EFD32_0529: phosphoenolpyruvate-phosphotransferase system, enzyme EI [K08483; EC 2.7.3.9]
EFD32_0528: phosphocarrier protein HPr [K02784]
EFD32_2055: PTS system, glucose/sucrose specific IIA subunit [K02777; EC 2.7.1.-]
EFD32_1257: PTS system N-acetylglucosamine-specific EIICBA component [K02804; EC 2.7.1.193]
EFD32_0028: PTS system maltose- and glucose-specific EIICB component [K02791; EC 2.7.1.199, 2.7.1.208]
EFD32_0769: PTS system, glucose subfamily, IIA component domain protein [K20108; EC 2.7.1.208]
EFD32_1340: PTS system, sucrose-specific IIBC component [K02810; EC 2.7.1.211]
EFD32_2052: PTS system, sucrose-specific IIBC component [K02810; EC 2.7.1.211]
EFD32_1346: PTS system beta-glucoside-specific EIIBCA component [K02757; EC 2.7.1.-]
EFD32_2166: PTS system beta-glucoside-specific EIIBCA component [K02757; EC 2.7.1.-]
EFD32_0012: sugar-specific permease [K02757; EC 2.7.1.-]
EFD32_1800: PTS system trehalose-specific EIIBC component [K02819; EC 2.7.1.201]
EFD32_0341: PTS system mannitol-specific EIIA component [K02798; EC 2.7.1.197]
EFD32_0343: PTS system, mannitol-specific IIA component [K02798; EC 2.7.1.197]
EFD32_0339: PTS system mannitol-specific EIICB component [K02800; EC 2.7.1.197]
mtlA (EFD32_0342): PTS system mannitol-specific EIICBA component [K02800; EC 2.7.1.197]
EFD32_0427: PTS system lactose-specific EIIA component [K02786; EC 2.7.1.207]
EFD32_0428: PTS system lactose-specific EIICB component [K02788; EC 2.7.1.207]
EFD32_0831: PTS system lichenan-specific EIIA component [K02759; EC 2.7.1.196, 2.7.1.205]
lpoB (EFD32_0825): PTS system cellobiose-specific EIIB component [K02760; EC 2.7.1.196, 2.7.1.205]
EFD32_0830: PTS system cellobiose-specific EIIB component [K02760; EC 2.7.1.196, 2.7.1.205]
EFD32_0967: PTS system, cellobiose-specific IIB component [K02760; EC 2.7.1.196, 2.7.1.205]
EFD32_1501: PTS system cellobiose-specific EIIB component [K02760; EC 2.7.1.196, 2.7.1.205]
EFD32_0826: PTS system, lactose/cellobiose family IIC component family protein [K02761]
EFD32_0832: PTS system lichenan-specific EIICcomponent [K02761]
EFD32_0968: PTS system, cellobiose-specific IIC component [K02761]
EFD32_2839: PTS system, lactose/cellobiose family IIC component family protein [K02761]
EFD32_1275: PTS system cellobiose-specific EIICcomponent [K02761]
EFD32_0231: PTS system, lactose/cellobiose family IIC component family protein [K02761]
EFD32_0650: PTS system cellobiose-specific EIICcomponent [K02761]
EFD32_2711: PTS system fructose IIA component family protein [K02793; EC 2.7.1.191]
EFD32_2778: PTS system fructose IIA component family protein [K02793; EC 2.7.1.191]
EFD32_0392: PTS system fructose IIA component family protein [K02793; EC 2.7.1.191]
EFD32_1531: PTS system fructose IIA component family protein [K02793; EC 2.7.1.191]
mptB (EFD32_0020): mannose-specific phosphotransferase enzyme IIB component [K02794; EC 2.7.1.191]
mptAB (EFD32_0021): PTS system mannose-specific EIIAB component [K02794; EC 2.7.1.191]
EFD32_0626: PTS system, IIAB components [K02794; EC 2.7.1.191]
EFD32_0388: PTS system, IIB component [K02794; EC 2.7.1.191]
EFD32_2780: PTS system sorbose-specific IIC component family protein [K02795]
EFD32_0022: PTS system mannose-specific IIC component [K02795]
EFD32_0386: PTS family mannose/fructose/sorbose porter component IIC [K02795]
EFD32_0627: PTS system, IIC component [K02795]
EFD32_1533: PTS system sorbose-specific IIC component family protein [K02795]
EFD32_1532: PTS system mannose/fructose/sorbose family IID component family protein [K02796]
EFD32_2781: PTS system mannose/fructose/sorbose family IID component family protein [K02796]
EFD32_0023: PTS system mannose-specific IID component [K02796]
EFD32_0387: PTS system mannose-specific EIIDcomponent [K02796]
EFD32_0628: PTS system, IID component [K02796]
EFD32_2615: PTS system, IIA component [K19506; EC 2.7.1.-]
EFD32_1613: PTS system fructose IIA component family protein [K19506; EC 2.7.1.-]
EFD32_2779: PTS system sorbose subfamily IIB component family protein [K19507; EC 2.7.1.-]
EFD32_1612: PTS system sorbose subfamily IIB component family protein [K19507; EC 2.7.1.-]
EFD32_2613: PTS system, IIB component [K19507; EC 2.7.1.-]
EFD32_2612: PTS system, IIC component [K19508]
EFD32_1611: PTS system sorbose-specific IIC component family protein [K19508]
EFD32_2611: PTS system, IID component [K19509]
mphD (EFD32_1610): PTS system fructose-specific EIID component [K19509]
EFD32_2627: PTS system fructose IIA component family protein [K02744; EC 2.7.1.-]
EFD32_1552: hypothetical protein [K02744; EC 2.7.1.-]
EFD32_2626: N-acetylgalactosamine-specific phosphotransferase enzyme IIB component [K02745; EC 2.7.1.-]
EFD32_2624: PTS system N-acetylgalactosamine-specific EIIC component [K02746]
EFD32_2623: PTS system N-acetylgalactosamine-specific EIID component [K02747]
EFD32_2560: PTS system fructose IIA component family protein [K17464; EC 2.7.1.203]
EFD32_2559: PTS system sorbose subfamily IIB component family protein [K17465; EC 2.7.1.203]
EFD32_2714: PTS system, IIC component [K17466]
EFD32_2558: PTS system sorbose-specific iic component family protein [K17466]
EFD32_2713: PTS system mannose/fructose/sorbose family IID component family protein [K17467]
EFD32_2557: PTS system mannose/fructose/sorbose family IID component family protein [K17467]
EFD32_2855: PTS system glucitol/sorbitol-specific IIA component family protein [K02781; EC 2.7.1.198]
EFD32_2170: PTS system, IIA component [K02781; EC 2.7.1.198]
EFD32_2856: glucitol/sorbitol-specific phosphotransferase enzyme IIB component [K02782; EC 2.7.1.198]
EFD32_2857: PTS system, sorbitol/glucitol phosphotransferase enzyme [K02783]
EFD32_0934: PTS system ascorbate-specific transporter subunit IIA [K02821; EC 2.7.1.194]
EFD32_2547: PTS system, Lactose/Cellobiose specific IIB subunit [K02822; EC 2.7.1.194]
EFD32_0936: PTS system ascorbate-specific transporter subunit IIB [K02822; EC 2.7.1.194]
EFD32_2546: sugar-specific permease, SgaT/UlaA family protein [K03475]
EFD32_0935: PTS system ascorbate-specific transporter subunit IIC [K03475]
EFD32_1262: PTS system, Fru family, IIC component [K02770; EC 2.7.1.202]
EFD32_0513: PTS system fructose-specific EIIBC component [K02770; EC 2.7.1.202]
EFD32_0535: PTS system, fructose-specific family, IIABC components [K02770; EC 2.7.1.202]
EFD32_1260: PTS system fructose-like EIIB component [K02769; EC 2.7.1.202]
EFD32_1261: PTS system, fructose subfamily, IIA component [K02768; EC 2.7.1.202]
EFD32_0514: PTS system, fructose subfamily, IIA component domain protein [K02768; EC 2.7.1.202]
EFD32_0536: 1-phosphofructokinase [K00882; EC 2.7.1.56]
